MapMan bin: Protein homeostasis > proteolysis > serine-type peptidase activities > mitochondrion Clp-type protease complex > chaperone component ClpX
Species: Salvia bowleyana
Database: MapMan bin assignment (PLAZA 5.0)
Identifier: 19.4.2.8.2
Parent bin: Protein homeostasis > proteolysis > serine-type peptidase activities > mitochondrion Clp-type protease complex

Genes assigned to this bin (2):
- SalBow4G2588
- SalBow7G2489
